Menaquinone biosynthesis in Lactiplantibacillus xiangfangensis

Class: Quinol/quinone metabolism. Proteins placed by automatic annotation (unreviewed entries).

Sub-pathway: menaquinol from 1,4-dihydroxy-2-naphthoate
Step 2 of 2: demethylmenaquinone methyltransferase (EC 2.1.1.163). Genes: menG (IV64_GL001091, A0A0R2MAZ4)
  a 2-demethylmenaquinol + S-adenosyl-L-methionine = a menaquinol + S-adenosyl-L-homocysteine + H(+) [RHEA:42640]

Not placed at a step:
Other members. Genes: IV64_GL000569 (A0A0R2M923), IV64_GL000444 (A0A0R2MC77), IV64_GL000402 (A0A0R2MQ34)
